L-homomethionine biosynthesis

Organism: Zea mays Ms71
Source: MaizeGDB_E2P2_Ms71 E2P2 pathway table (computationally predicted pathway/genome database)

Steps:
1. L-methionine + a 2-oxo carboxylate <=> 4-(methylsulfanyl)-2-oxobutanoate + a proteinogenic amino acid (EC 2.6.1.88; R15-RXN)
   no enzyme is linked to this step in the database
2. 4-(methylsulfanyl)-2-oxobutanoate + acetyl-CoA + H2O => H+ + 2-(2'-methylthio)ethylmalate + coenzyme A (EC 2.3.3.c; RXN-2202)
   enzyme: enzyme, encoded by Zm00035ab308970
3. 2-(2'-methylthio)ethylmalate <=> 2-(2'-methylthio)ethylmaleate + H2O (RXN-18182)
   no enzyme is linked to this step in the database
4. 2-(2'-methylthio)ethylmaleate + H2O <=> 3-(2'-methylthio)ethylmalate (RXN-18183)
   no enzyme is linked to this step in the database
5. 3-(2'-methylthio)ethylmalate + NAD+ => 2-[2-(methylthio)ethyl]-3-oxobutanedioate + NADH + H+ (EC 1.1.1; RXN-2204)
   no enzyme is linked to this step in the database
6. 2-[2-(methylthio)ethyl]-3-oxobutanedioate + H+ => 5-(methylthio)-2-oxopentanoate + CO2 (RXN-18198; spontaneous)
7. 5-(methylthio)-2-oxopentanoate + a proteinogenic amino acid <=> L-homomethionine + a 2-oxo carboxylate (EC 2.6.1; RXN-2205)
   no enzyme is linked to this step in the database

Genes (1): Zm00035ab308970

Identifier: PWY-1186
Synonyms: L-methionine chain elongation pathway; methionine chain elongation pathway
Pathway class: Other Amino Acid Biosynthesis
Linked pathways: L-homomethionine -> aliphatic glucosinolate biosynthesis, side chain elongation cycle -> glucosinolate biosynthesis from homomethionine
Evidence in the reference record: experimental
References: PMID 11706188, 12049923, 17056707

Summary (from the reference record of this pathway):
Homomethionine is a non-protein amino acid. Homomethionine is synthesized from methionine via chain elongation. Transamination of methionine first forms a 2-oxo acid. The 2-oxo acid is then extended by one methyl group by a condensation reaction, an isomerization reaction, and a oxidative decarboxylation reaction. The newly formed 2-oxo acid can be transaminated to homomethionine or undergo further cycles of condensation, isomerization and oxidative decarboxylation to form di, tri, tetra, penta, and hexahomomethionines. Mono, di, tri, tetra, penta, and hexahomomethionines are precursors for aliphatic glucosinolates biosynthesis in Arabidopsis. The cytosolic recycled methionine (S-adenosyl-L-methionine cycle II), not the plastid-located de novo synthesized methionine, is believed to be the substrate for methionine chain elongation and glucosinolate biosynthesis [PMID 17056707]. First, the first enzyme in the chain elongation pathway, methionine-oxo-acid transaminase (AT-BCAT4), is cytosolic. Second, the gene expressions of AT-BCAT4 and the two cytosolic methionine synthase, involved in the SAM cycle, are strongly co-regulated.
